ADP-L-glycero-beta-D-manno-heptose biosynthesis in Rhodopseudomonas faecalis

Class: Nucleotide-sugar biosynthesis. Proteins placed by automatic annotation (unreviewed entries).

Sub-pathway: ADP-L-glycero-beta-D-manno-heptose from D-glycero-beta-D-manno-heptose 7-phosphate
Step 3 of 4: D-glycero-beta-D-manno-heptose 1-phosphate adenylyltransferase (EC 2.7.7.70); D-glycero-beta-D-manno-heptose-7-phosphate kinase (EC 2.7.1.167). Genes: hldE (BJ122_12046, A0A318TAE0)
  D-glycero-beta-D-manno-heptose 1-phosphate + ATP + H(+) = ADP-D-glycero-beta-D-manno-heptose + diphosphate [RHEA:27465]
  D-glycero-beta-D-manno-heptose 7-phosphate + ATP = D-glycero-beta-D-manno-heptose 1,7-bisphosphate + ADP + H(+) [RHEA:27473]
Step 4 of 4: ADP-glyceromanno-heptose 6-epimerase (EC 5.1.3.20). Genes: hldD (BJ122_12047, A0A318TA28)
  ADP-D-glycero-beta-D-manno-heptose = ADP-L-glycero-beta-D-manno-heptose [RHEA:17577]
